A KEGG organism pathway
Organism: Pseudomonas sichuanensis (Prokaryotes > Bacteria > other Gammaproteobacteria > Pseudomonas)
Genes are placed on KEGG's reference pathway by orthology. The organism may not use every step.

[Reaction sequence 1]
1) Acetyl-[acyl-carrier protein] + Malonyl-[acyl-carrier protein] => Acetoacetyl-[acp]. Acetyl-[acyl-carrier protein] + Malonyl-[acyl-carrier protein] <=> Acetoacetyl-[acp] + CO2 + Acyl-carrier protein (R04355, EC 2.3.1.179, 2.3.1.41). Catalysed by 3-oxoacyl-[acyl-carrier-protein] synthase I: fabB (LOY51_18680), LOY51_25230; 3-oxoacyl-[acyl-carrier-protein] synthase II: fabF (LOY51_08020), LOY51_25245.
2) Acetoacetyl-[acp] <=> (3R)-3-Hydroxybutanoyl-[acyl-carrier protein]. (3R)-3-Hydroxybutanoyl-[acyl-carrier protein] + NADP+ <=> Acetoacetyl-[acp] + NADPH + H+ (R04533, EC 1.1.1.100). Catalysed by 3-oxoacyl-[acyl-carrier protein] reductase: LOY51_07730, fabG (LOY51_08010), LOY51_12895, LOY51_13175, LOY51_23670, fabG (LOY51_25240).
3) (3R)-3-Hydroxybutanoyl-[acyl-carrier protein] <=> But-2-enoyl-[acyl-carrier protein]. (3R)-3-Hydroxybutanoyl-[acyl-carrier protein] <=> But-2-enoyl-[acyl-carrier protein] + H2O (R04428, EC 4.2.1.59). Catalysed by 3-hydroxyacyl-[acyl-carrier protein] dehydratase / trans-2-decenoyl-[acyl-carrier protein] isomerase: fabA (LOY51_18675); 3-hydroxyacyl-[acyl-carrier-protein] dehydratase: fabZ (LOY51_20870).
4) But-2-enoyl-[acyl-carrier protein] <=> Butyryl-[acp]. Butyryl-[acp] + NAD+ <=> But-2-enoyl-[acyl-carrier protein] + NADH + H+ (R04429, EC 1.3.1.9). Catalysed by enoyl-[acyl-carrier protein] reductase / trans-2-enoyl-CoA reductase (NAD+): LOY51_04400.
5) Butyryl-[acp] + Malonyl-[acyl-carrier protein] => 3-Oxohexanoyl-[acp]. Butyryl-[acp] + Malonyl-[acyl-carrier protein] <=> 3-Oxohexanoyl-[acp] + CO2 + Acyl-carrier protein (R04952, EC 2.3.1.179, 2.3.1.41). Catalysed by 3-oxoacyl-[acyl-carrier-protein] synthase I: fabB, LOY51_25230; 3-oxoacyl-[acyl-carrier-protein] synthase II: fabF, LOY51_25245.
6) 3-Oxohexanoyl-[acp] <=> (3R)-3-Hydroxyhexanoyl-[acyl-carrier protein]. (3R)-3-Hydroxyhexanoyl-[acyl-carrier protein] + NADP+ <=> 3-Oxohexanoyl-[acp] + NADPH + H+ (R04953, EC 1.1.1.100). Catalysed by 3-oxoacyl-[acyl-carrier protein] reductase: LOY51_07730, fabG, LOY51_12895, LOY51_13175, LOY51_23670.
7) (3R)-3-Hydroxyhexanoyl-[acyl-carrier protein] <=> trans-Hex-2-enoyl-[acp]. (3R)-3-Hydroxyhexanoyl-[acyl-carrier protein] <=> trans-Hex-2-enoyl-[acp] + H2O (R04954, EC 4.2.1.59). Catalysed by 3-hydroxyacyl-[acyl-carrier protein] dehydratase / trans-2-decenoyl-[acyl-carrier protein] isomerase: fabA; 3-hydroxyacyl-[acyl-carrier-protein] dehydratase: fabZ.
8) trans-Hex-2-enoyl-[acp] <=> Hexanoyl-[acp]. Hexanoyl-[acp] + NAD+ <=> trans-Hex-2-enoyl-[acp] + NADH + H+ (R04955, EC 1.3.1.9). Catalysed by enoyl-[acyl-carrier protein] reductase / trans-2-enoyl-CoA reductase (NAD+): LOY51_04400.
9) Hexanoyl-[acp] + Malonyl-[acyl-carrier protein] => 3-Oxooctanoyl-[acp]. Hexanoyl-[acp] + Malonyl-[acyl-carrier protein] <=> 3-Oxooctanoyl-[acp] + CO2 + Acyl-carrier protein (R04957, EC 2.3.1.179, 2.3.1.41). Catalysed by 3-oxoacyl-[acyl-carrier-protein] synthase I: fabB, LOY51_25230; 3-oxoacyl-[acyl-carrier-protein] synthase II: fabF, LOY51_25245.
10) 3-Oxooctanoyl-[acp] <=> (3R)-3-Hydroxyoctanoyl-[acyl-carrier protein]. (3R)-3-Hydroxyoctanoyl-[acyl-carrier protein] + NADP+ <=> 3-Oxooctanoyl-[acp] + NADPH + H+ (R04536, EC 1.1.1.100). Catalysed by 3-oxoacyl-[acyl-carrier protein] reductase: LOY51_07730, fabG, LOY51_12895, LOY51_13175, LOY51_23670.
11) (3R)-3-Hydroxyoctanoyl-[acyl-carrier protein] <=> trans-Oct-2-enoyl-[acp]. (3R)-3-Hydroxyoctanoyl-[acyl-carrier protein] <=> trans-Oct-2-enoyl-[acp] + H2O (R04537, EC 4.2.1.59). Catalysed by 3-hydroxyacyl-[acyl-carrier protein] dehydratase / trans-2-decenoyl-[acyl-carrier protein] isomerase: fabA; 3-hydroxyacyl-[acyl-carrier-protein] dehydratase: fabZ.
12) trans-Oct-2-enoyl-[acp] <=> Octanoyl-[acp]. Octanoyl-[acp] + NAD+ <=> trans-Oct-2-enoyl-[acp] + NADH + H+ (R04958, EC 1.3.1.9). Catalysed by enoyl-[acyl-carrier protein] reductase / trans-2-enoyl-CoA reductase (NAD+): LOY51_04400.
13) Octanoyl-[acp] + Malonyl-[acyl-carrier protein] => 3-Oxodecanoyl-[acp]. Octanoyl-[acp] + Malonyl-[acyl-carrier protein] <=> 3-Oxodecanoyl-[acp] + CO2 + Acyl-carrier protein (R04960, EC 2.3.1.179, 2.3.1.41). Catalysed by 3-oxoacyl-[acyl-carrier-protein] synthase I: fabB, LOY51_25230; 3-oxoacyl-[acyl-carrier-protein] synthase II: fabF, LOY51_25245.
14) 3-Oxodecanoyl-[acp] <=> (3R)-3-Hydroxydecanoyl-[acyl-carrier protein]. (3R)-3-Hydroxydecanoyl-[acyl-carrier protein] + NADP+ <=> 3-Oxodecanoyl-[acp] + NADPH (R04534, EC 1.1.1.100). Catalysed by 3-oxoacyl-[acyl-carrier protein] reductase: LOY51_07730, fabG, LOY51_12895, LOY51_13175, LOY51_23670.
15) (3R)-3-Hydroxydecanoyl-[acyl-carrier protein] <=> trans-Dec-2-enoyl-[acp]. (3R)-3-Hydroxydecanoyl-[acyl-carrier protein] <=> trans-Dec-2-enoyl-[acp] + H2O (R04535, EC 4.2.1.59). Catalysed by 3-hydroxyacyl-[acyl-carrier protein] dehydratase / trans-2-decenoyl-[acyl-carrier protein] isomerase: fabA; 3-hydroxyacyl-[acyl-carrier-protein] dehydratase: fabZ.
16) trans-Dec-2-enoyl-[acp] <=> Decanoyl-[acp]. Decanoyl-[acp] + NAD+ <=> trans-Dec-2-enoyl-[acp] + NADH + H+ (R04961, EC 1.3.1.9). Catalysed by enoyl-[acyl-carrier protein] reductase / trans-2-enoyl-CoA reductase (NAD+): LOY51_04400.
17) Decanoyl-[acp] + Malonyl-[acyl-carrier protein] => 3-Oxododecanoyl-[acp]. Decanoyl-[acp] + Malonyl-[acyl-carrier protein] <=> 3-Oxododecanoyl-[acp] + CO2 + Acyl-carrier protein (R04963, EC 2.3.1.179, 2.3.1.41). Catalysed by 3-oxoacyl-[acyl-carrier-protein] synthase I: fabB, LOY51_25230; 3-oxoacyl-[acyl-carrier-protein] synthase II: fabF, LOY51_25245.
18) 3-Oxododecanoyl-[acp] <=> (3R)-3-Hydroxydodecanoyl-[acyl-carrier protein]. (3R)-3-Hydroxydodecanoyl-[acyl-carrier protein] + NADP+ <=> 3-Oxododecanoyl-[acp] + NADPH + H+ (R04964, EC 1.1.1.100). Catalysed by 3-oxoacyl-[acyl-carrier protein] reductase: LOY51_07730, fabG, LOY51_12895, LOY51_13175, LOY51_23670.
19) (3R)-3-Hydroxydodecanoyl-[acyl-carrier protein] <=> trans-Dodec-2-enoyl-[acp]. (3R)-3-Hydroxydodecanoyl-[acyl-carrier protein] <=> trans-Dodec-2-enoyl-[acp] + H2O (R04965, EC 4.2.1.59). Catalysed by 3-hydroxyacyl-[acyl-carrier protein] dehydratase / trans-2-decenoyl-[acyl-carrier protein] isomerase: fabA; 3-hydroxyacyl-[acyl-carrier-protein] dehydratase: fabZ.
20) trans-Dodec-2-enoyl-[acp] <=> Dodecanoyl-[acyl-carrier protein]. Dodecanoyl-[acyl-carrier protein] + NAD+ <=> trans-Dodec-2-enoyl-[acp] + NADH + H+ (R04724, EC 1.3.1.9). Catalysed by enoyl-[acyl-carrier protein] reductase / trans-2-enoyl-CoA reductase (NAD+): LOY51_04400.
21) Dodecanoyl-[acyl-carrier protein] + Malonyl-[acyl-carrier protein] => 3-Oxotetradecanoyl-[acp]. Dodecanoyl-[acyl-carrier protein] + Malonyl-[acyl-carrier protein] <=> 3-Oxotetradecanoyl-[acp] + CO2 + Acyl-carrier protein (R04726, EC 2.3.1.179, 2.3.1.41). Catalysed by 3-oxoacyl-[acyl-carrier-protein] synthase I: fabB, LOY51_25230; 3-oxoacyl-[acyl-carrier-protein] synthase II: fabF, LOY51_25245.
22) 3-Oxotetradecanoyl-[acp] <=> (3R)-3-Hydroxytetradecanoyl-[acyl-carrier protein]. (3R)-3-Hydroxytetradecanoyl-[acyl-carrier protein] + NADP+ <=> 3-Oxotetradecanoyl-[acp] + NADPH + H+ (R04566, EC 1.1.1.100). Catalysed by 3-oxoacyl-[acyl-carrier protein] reductase: LOY51_07730, fabG, LOY51_12895, LOY51_13175, LOY51_23670.
23) (3R)-3-Hydroxytetradecanoyl-[acyl-carrier protein] <=> trans-Tetradec-2-enoyl-[acp]. (3R)-3-Hydroxytetradecanoyl-[acyl-carrier protein] <=> trans-Tetradec-2-enoyl-[acp] + H2O (R04568, EC 4.2.1.59). Catalysed by 3-hydroxyacyl-[acyl-carrier protein] dehydratase / trans-2-decenoyl-[acyl-carrier protein] isomerase: fabA; 3-hydroxyacyl-[acyl-carrier-protein] dehydratase: fabZ.
24) trans-Tetradec-2-enoyl-[acp] <=> Tetradecanoyl-[acp]. Tetradecanoyl-[acp] + NAD+ <=> trans-Tetradec-2-enoyl-[acp] + NADH + H+ (R04966, EC 1.3.1.9). Catalysed by enoyl-[acyl-carrier protein] reductase / trans-2-enoyl-CoA reductase (NAD+): LOY51_04400.
25) Tetradecanoyl-[acp] + Malonyl-[acyl-carrier protein] => 3-Oxohexadecanoyl-[acp]. Tetradecanoyl-[acp] + Malonyl-[acyl-carrier protein] <=> 3-Oxohexadecanoyl-[acp] + CO2 + Acyl-carrier protein (R04968, EC 2.3.1.179, 2.3.1.41). Catalysed by 3-oxoacyl-[acyl-carrier-protein] synthase I: fabB, LOY51_25230; 3-oxoacyl-[acyl-carrier-protein] synthase II: fabF, LOY51_25245.
26) 3-Oxohexadecanoyl-[acp] <=> (3R)-3-Hydroxypalmitoyl-[acyl-carrier protein]. (3R)-3-Hydroxypalmitoyl-[acyl-carrier protein] + NADP+ <=> 3-Oxohexadecanoyl-[acp] + NADPH + H+ (R04543, EC 1.1.1.100). Catalysed by 3-oxoacyl-[acyl-carrier protein] reductase: LOY51_07730, fabG, LOY51_12895, LOY51_13175, LOY51_23670.
27) (3R)-3-Hydroxypalmitoyl-[acyl-carrier protein] <=> trans-Hexadec-2-enoyl-[acp]. (3R)-3-Hydroxypalmitoyl-[acyl-carrier protein] <=> trans-Hexadec-2-enoyl-[acp] + H2O (R04544, EC 4.2.1.59). Catalysed by 3-hydroxyacyl-[acyl-carrier protein] dehydratase / trans-2-decenoyl-[acyl-carrier protein] isomerase: fabA; 3-hydroxyacyl-[acyl-carrier-protein] dehydratase: fabZ.
28) trans-Hexadec-2-enoyl-[acp] <=> Hexadecanoyl-[acp]. Hexadecanoyl-[acp] + NAD+ <=> trans-Hexadec-2-enoyl-[acp] + NADH + H+ (R04969, EC 1.3.1.9). Catalysed by enoyl-[acyl-carrier protein] reductase / trans-2-enoyl-CoA reductase (NAD+): LOY51_04400.

[Reaction sequence 2 (genes listed for only part of it)]
1) Acetyl-CoA <=> Malonyl-CoA. ATP + Acetyl-CoA + HCO3- <=> ADP + Orthophosphate + Malonyl-CoA (R00742, EC 6.4.1.2). Catalysed by acetyl-CoA carboxylase, biotin carboxylase subunit: accC (LOY51_23855); acetyl-CoA carboxylase carboxyl transferase subunit alpha: LOY51_20845; acetyl-CoA carboxylase carboxyl transferase subunit beta: accD (LOY51_08230); acetyl-CoA carboxylase biotin carboxyl carrier protein: accB (LOY51_23850).
2) Malonyl-CoA => Malonyl-[acyl-carrier protein]. Malonyl-CoA + Acyl-carrier protein <=> CoA + Malonyl-[acyl-carrier protein] (R01626, EC 2.3.1.39). Catalysed by [acyl-carrier-protein] S-malonyltransferase: fabD (LOY51_08005).
3) From the substrate of step 1: Acetyl-CoA => Acetyl-[acyl-carrier protein]. Reaction R01624. No gene is listed for this step.
4) Acetyl-[acyl-carrier protein] + Malonyl-[acyl-carrier protein] => Acetoacetyl-[acp]. Reaction R04355 (fabB, LOY51_25230, fabF, LOY51_25245), as in step 1 of reaction sequence 1.
- Alternative to steps 3-4: Acetyl-CoA + Malonyl-[acyl-carrier protein] => Acetoacetyl-[acp]. Acetyl-CoA + Malonyl-[acyl-carrier protein] <=> Acetoacetyl-[acp] + CoA + CO2 (R10707, EC 2.3.1.180). Catalysed by 3-oxoacyl-[acyl-carrier-protein] synthase III: LOY51_13375, LOY51_19465.

[Further reactions]
- Hexadecanoic acid => Palmitoyl-CoA. ATP + Hexadecanoic acid + CoA <=> AMP + Palmitoyl-CoA + Diphosphate (R01280, EC 6.2.1.3). Catalysed by long-chain-fatty-acid---CoA ligase: fadD1 (LOY51_20080), fadD2 (LOY51_20085).
- Acyl-[acyl-carrier protein] + Malonyl-[acyl-carrier protein] => 3-Oxoacyl-[acyl-carrier protein]. Acyl-[acyl-carrier protein] + Malonyl-[acyl-carrier protein] <=> 3-Oxoacyl-[acyl-carrier protein] + CO2 + Acyl-carrier protein (R02768, EC 2.3.1.179, 2.3.1.41). Catalysed by 3-oxoacyl-[acyl-carrier-protein] synthase I: fabB, LOY51_25230; 3-oxoacyl-[acyl-carrier-protein] synthase II: fabF, LOY51_25245.
- 3-Oxoacyl-[acyl-carrier protein] <=> (3R)-3-Hydroxyacyl-[acyl-carrier protein]. (3R)-3-Hydroxyacyl-[acyl-carrier protein] + NADP+ <=> 3-Oxoacyl-[acyl-carrier protein] + NADPH + H+ (R02767, EC 1.1.1.100). Catalysed by 3-oxoacyl-[acyl-carrier protein] reductase: LOY51_07730, fabG, LOY51_12895, LOY51_13175, LOY51_23670.
- (3R)-3-Hydroxyacyl-[acyl-carrier protein] <=> trans-2,3-Dehydroacyl-[acyl-carrier protein]. (3R)-3-Hydroxyacyl-[acyl-carrier protein] <=> trans-2,3-Dehydroacyl-[acyl-carrier protein] + H2O (R10208, EC 4.2.1.59). Catalysed by 3-hydroxyacyl-[acyl-carrier protein] dehydratase / trans-2-decenoyl-[acyl-carrier protein] isomerase: fabA; 3-hydroxyacyl-[acyl-carrier-protein] dehydratase: fabZ.
- trans-2,3-Dehydroacyl-[acyl-carrier protein] <=> Acyl-[acyl-carrier protein]. Acyl-[acyl-carrier protein] + NAD+ <=> trans-2,3-Dehydroacyl-[acyl-carrier protein] + NADH + H+ (R01403, EC 1.3.1.9). Catalysed by enoyl-[acyl-carrier protein] reductase / trans-2-enoyl-CoA reductase (NAD+): LOY51_04400.
- Hexadecanoyl-[acp] + Malonyl-[acyl-carrier protein] => 3-Oxostearoyl-[acp]. Hexadecanoyl-[acp] + Malonyl-[acyl-carrier protein] <=> 3-Oxostearoyl-[acp] + Acyl-carrier protein + CO2 (R07762, EC 2.3.1.179, 2.3.1.41). Catalysed by 3-oxoacyl-[acyl-carrier-protein] synthase I: fabB, LOY51_25230; 3-oxoacyl-[acyl-carrier-protein] synthase II: fabF, LOY51_25245.
- 3-Oxostearoyl-[acp] <=> (3R)-3-Hydroxyoctadecanoyl-[acyl-carrier protein]. 3-Oxostearoyl-[acp] + NADPH + H+ <=> (3R)-3-Hydroxyoctadecanoyl-[acyl-carrier protein] + NADP+ (R07763, EC 1.1.1.100). Catalysed by 3-oxoacyl-[acyl-carrier protein] reductase: LOY51_07730, fabG, LOY51_12895, LOY51_13175, LOY51_23670.
- (3R)-3-Hydroxyoctadecanoyl-[acyl-carrier protein] <=> (2E)-Octadecenoyl-[acp]. (3R)-3-Hydroxyoctadecanoyl-[acyl-carrier protein] <=> (2E)-Octadecenoyl-[acp] + H2O (R07764, EC 2.3.1.-, 4.2.1.-). Catalysed by 3-hydroxyacyl-[acyl-carrier-protein] dehydratase: fabZ.
- trans-Dec-2-enoyl-[acp] <=> cis-Dec-3-enoyl-[acp] (R07639, EC 5.3.3.14). Catalysed by 3-hydroxyacyl-[acyl-carrier protein] dehydratase / trans-2-decenoyl-[acyl-carrier protein] isomerase: fabA.
- Long-chain fatty acid => Long-chain acyl-CoA. ATP + Long-chain fatty acid + CoA <=> AMP + Diphosphate + Long-chain acyl-CoA (R00390, EC 6.2.1.3). Catalysed by long-chain-fatty-acid---CoA ligase: fadD1, fadD2.

[Other genes on the map]
- acpP (LOY51_08015): acyl carrier protein [K02078]
- LOY51_25170: phosphopantetheine-binding protein [K02078]
- LOY51_25175: acyl carrier protein [K02078]

This pathway is Fatty acid biosynthesis - Pseudomonas sichuanensis.
KEGG pathway psih00061
Class: Metabolism > Lipid metabolism

[Modules complete in this genome]
- beta-Oxidation, acyl-CoA synthesis (M00086)
- Fatty acid biosynthesis, initiation (M00082)
- Fatty acid biosynthesis, elongation (M00083)
